Pathway: Valine, leucine and isoleucine degradation - Ammonifex degensii
KEGG pathway adg00280
Organism: Ammonifex degensii (Prokaryotes > Bacteria > Clostridia > Ammonifex)
Genes are placed on KEGG's reference pathway by orthology. The organism may not use every step.
Class: Metabolism > Amino acid metabolism

[Reactions]
L-Leucine <=> 4-Methyl-2-oxopentanoate. L-Leucine + 2-Oxoglutarate <=> 4-Methyl-2-oxopentanoate + L-Glutamate (R01090, EC 2.6.1.42). Catalysed by branched-chain amino acid aminotransferase: Adeg_0221.
L-Valine <=> 3-Methyl-2-oxobutanoic acid. L-Valine + 2-Oxoglutarate <=> 3-Methyl-2-oxobutanoic acid + L-Glutamate (R01214, EC 2.6.1.42). Catalysed by branched-chain amino acid aminotransferase: Adeg_0221.
L-Isoleucine <=> (S)-3-Methyl-2-oxopentanoic acid. L-Isoleucine + 2-Oxoglutarate <=> (S)-3-Methyl-2-oxopentanoic acid + L-Glutamate (R02199, EC 2.6.1.42). Catalysed by branched-chain amino acid aminotransferase: Adeg_0221.
